Protoheme biosynthesis in Planococcus maritimus

Class: Porphyrin-containing compound metabolism. Proteins placed by automatic annotation (unreviewed entries).

Member: coproporphyrinogen III oxidase (coproporphyrin-forming) (EC 1.3.3.15). Genes: H1Q58_01600 (A0A7D7MH52)
  coproporphyrinogen III + 3 O2 = coproporphyrin III + 3 H2O2 [RHEA:43436]
Member: coproporphyrin ferrochelatase (EC 4.99.1.9). Genes: hemH (H1Q58_05395, A0A7D7MJT8)
  Fe-coproporphyrin III + 2 H(+) = coproporphyrin III + Fe(2+) [RHEA:49572]
